# Nicotinate and nicotinamide metabolism - Thiomicrorhabdus xiamenensis
KEGG pathway txa00760
Organism: Thiomicrorhabdus xiamenensis (Prokaryotes > Bacteria > other Gammaproteobacteria > Thiomicrorhabdus)
Projected from a reference pathway through KEGG orthologs, so not all of it need apply to this organism.
Class: Metabolism > Metabolism of cofactors and vitamins

NAD biosynthesis, aspartate => quinolinate => NAD (module M00115, complete in this genome):
1. L-Aspartate => Iminoaspartate. L-Aspartate + Oxygen <=> Iminoaspartate + Hydrogen peroxide (R00481, EC 1.4.3.16). Catalysed by L-aspartate oxidase: nadB (HQN79_05130).
2. Iminoaspartate => Quinolinate. Quinolinate + 2 H2O + Orthophosphate <=> Iminoaspartate + Glycerone phosphate (R04292, EC 2.5.1.72). Catalysed by quinolinate synthase: nadA (HQN79_07440).
3. Quinolinate => Nicotinate D-ribonucleotide. Nicotinate D-ribonucleotide + Diphosphate + CO2 <=> Quinolinate + 5-Phospho-alpha-D-ribose 1-diphosphate (R03348, EC 2.4.2.19). Catalysed by nicotinate-nucleotide pyrophosphorylase (carboxylating): nadC (HQN79_07135).
4. Nicotinate D-ribonucleotide <=> Deamino-NAD+. ATP + Nicotinate D-ribonucleotide <=> Diphosphate + Deamino-NAD+ (R03005, EC 2.7.7.18). Catalysed by nicotinate-nucleotide adenylyltransferase: nadD (HQN79_02715).
5. Deamino-NAD+ => NAD+. ATP + Deamino-NAD+ + L-Glutamine + H2O <=> AMP + Diphosphate + NAD+ + L-Glutamate (R00257, EC 6.3.5.1). Catalysed by NAD+ synthase (glutamine-hydrolysing): HQN79_07160.

Further reactions:
- Succinate semialdehyde => Succinate. Succinate semialdehyde + NAD+ + H2O <=> Succinate + NADH + H+ (R00713, EC 1.2.1.16). Catalysed by succinate-semialdehyde dehydrogenase / glutarate-semialdehyde dehydrogenase: HQN79_01860.
- Succinate semialdehyde => Succinate. Succinate semialdehyde + NADP+ + H2O <=> Succinate + NADPH + H+ (R00714, EC 1.2.1.16, 1.2.1.79). Catalysed by succinate-semialdehyde dehydrogenase / glutarate-semialdehyde dehydrogenase: HQN79_01860.
- Nicotinate D-ribonucleotide => Nicotinate D-ribonucleoside. Nicotinate D-ribonucleotide + H2O <=> Nicotinate D-ribonucleoside + Orthophosphate (R03346, EC 3.1.3.5). Catalysed by 5'/3'-nucleotidase: surE (HQN79_06280).
- Nicotinamide D-ribonucleotide <=> NAD+. ATP + Nicotinamide D-ribonucleotide <=> Diphosphate + NAD+ (R00137, EC 2.7.7.18). Catalysed by nicotinate-nucleotide adenylyltransferase: nadD.
- NAD+ => NADP+. ATP + NAD+ <=> ADP + NADP+ (R00104, EC 2.7.1.23). Catalysed by NAD+ kinase: HQN79_05015.
- Nicotinamide D-ribonucleotide => Nicotinate D-ribonucleotide. Nicotinamide D-ribonucleotide + H2O <=> Nicotinate D-ribonucleotide + Ammonia (R02322, EC 3.5.1.42). Catalysed by nicotinamide-nucleotide amidase: HQN79_08720.
- Nicotinamide D-ribonucleotide => Nicotinamide-beta-riboside. Nicotinamide D-ribonucleotide + H2O <=> Nicotinamide-beta-riboside + Orthophosphate (R02323, EC 3.1.3.5). Catalysed by 5'/3'-nucleotidase: surE.

Modules complete in this genome:
- NAD biosynthesis, aspartate => quinolinate => NAD (M00115)
